Folate Metabolism in Fervidobacterium gondwanense DSM 13020
Subsystem of EMBL GEMs Fervidobacterium gondwanense DSM 13020, a genome-scale metabolic model of Fervidobacterium gondwanense DSM 13020. It holds 12 reactions and 10 genes.
The model file names no subsystems; reactions are grouped by the subsystem or pathway that their identifiers have in BiGG, VMH, KEGG or MetaCyc, so a group may be only a fragment of its pathway.

1. Alkaline phosphatase  Dihydroneopterin (AKP1), EC 3.1.3.1
   2-Amino-4-hydroxy-6-(erythro-1,2,3-trihydroxypropyl)dihydropteridine triphosphate + 3 H2O → Dihydroneopterin + 2 H+ + 3 Phosphate  (cytosol)
   Genes: QO060_RS00385 [WP_072757571_1]

2. Formimidoyltransferase cyclodeaminase reversible (FTCD), EC 4.3.1.4
   2 H+ + 5forthf c → 5,10-Methenyltetrahydrofolate + Ammonium  (cytosol)
   Genes: QO060_RS02780 [WP_072760531_1]

3. Methenyltetrahydrofolate cyclohydrolase (MTHFC), EC 3.5.4.9
   H2O + 5,10-Methenyltetrahydrofolate ⇌ 10-Formyltetrahydrofolate + H+  (cytosol)
   Genes: QO060_RS07185 [WP_072759662_1]

4. Methylenetetrahydrofolate dehydrogenase (NADP) (MTHFD), EC 1.5.1.5
   5,10-Methylenetetrahydrofolate + NADP+ ⇌ 5,10-Methenyltetrahydrofolate + NADPH  (cytosol)
   Genes: QO060_RS07185 [WP_072759662_1]

5. Tetrahydrofolate aminomethyltransferase (THFAT), EC 2.1.2.10
   H2O + 5,10-Methenyltetrahydrofolate → 5-Formyltetrahydrofolate + H+  (cytosol)

6. 5-Formyltetrahydrofolate (GLUFT), EC 2.1.2.5
   5-Formyltetrahydrofolate + L-Glutamate + H+ → 5,6,7,8-Tetrahydrofolate + N-Formyl-L-glutamate  (cytosol)
   Genes: ftcD [WP_072760075_1]

7. Formate-tetrahydrofolate ligase (FTHFLi), EC 6.3.4.3
   ATP + Formate + 5,6,7,8-Tetrahydrofolate → 10-Formyltetrahydrofolate + ADP + Phosphate  (cytosol)
   Genes: QO060_RS02290 [WP_072760823_1]

8. Formimidoyltransferase cyclodeaminase (GLUFORT), EC 4.3.1.4
   L-Glutamate + 5forthf c ⇌ H+ + 5,6,7,8-Tetrahydrofolate + N-Formimidoyl-L-glutamate  (cytosol)
   Genes: ftcD [WP_072760075_1]

9. Glycolaldehyde dehydrogenase (GCALDD), EC 1.2.1.21
   Glycolaldehyde + H2O + NAD+ → Glycolate + 2 H+ + NADH  (cytosol)
   Genes: QO060_RS04830 [WP_072758915_1]

10. 2-amino-4-hydroxy-6-hydroxymethyldihydropteridine diphosphokinase (HPPK)
   ATP + 2 Amino 4 hydroxy 6 hydroxymethyl 7 8 dihydropteridine → AMP + H+ + 2 Amino 4 hydroxy 6 hydroxymethyl 7 8 dihydropteridine diphosphate  (cytosol)
   Genes: folK [WP_072757489_1]

11. Dihydropteroate synthase (FOLD3), EC 2.5.1.15
   4-Aminobenzoate + 2 Amino 4 hydroxy 6 hydroxymethyl 7 8 dihydropteridine diphosphate → Dihydropteroate + Diphosphate  (cytosol)
   Genes: WP_084634358.1

12. 5,10-methylenetetrahydrofolate reductase (NADH) (MTHFR2), EC 1.5.1.20
   2 H+ + 5,10-Methylenetetrahydrofolate + NADH → 5-Methyltetrahydrofolate + NAD+  (cytosol)
   Genes: QO060_RS00995 [WP_072757772_1] or QO060_RS06850 [WP_072759351_1]

Genes: QO060_RS00385, WP_084634358.1, QO060_RS02780, QO060_RS02290, QO060_RS04830, ftcD, folK, QO060_RS07185, QO060_RS00995, QO060_RS06850